L-lysine degradation via saccharopine pathway in Pusillimonas noertemannii

Class: Amino-acid degradation. Proteins placed by automatic annotation (unreviewed entries).

Sub-pathway: glutaryl-CoA from L-lysine
Step 6 of 6: dihydrolipoyllysine-residue succinyltransferase (EC 2.3.1.61). Genes: C7440_3545 (A0A2U1CHV3)
  N(6)-[(R)-dihydrolipoyl]-L-lysyl-[protein] + succinyl-CoA = N(6)-[(R)-S(8)-succinyldihydrolipoyl]-L-lysyl-[protein] + CoA [RHEA:15213]
